Organism: Cyanidioschyzon merolae
Source: MapMan bin assignment (Mercator4 X4, Ensembl Plants 39)

Retromer complex (2):
CYME_CMH220C, CYME_CMR405C

MapMan bin: Vesicle trafficking > endomembrane trafficking > protein recycling
Identifier: 22.6.5
Parent bin: Vesicle trafficking > endomembrane trafficking
Child terms with annotated genes: Vesicle trafficking > endomembrane trafficking > protein recycling > Retromer protein recycling complex (2)
